AMP biosynthesis via de novo pathway in Eggerthella lenta DSM 2243

Class: Purine metabolism. Proteins placed by automatic annotation (unreviewed entries).

Sub-pathway: AMP from IMP
Step 1 of 2: adenylosuccinate synthase (EC 6.3.4.4). Genes: purA (Elen_0035, C8WIQ8)
  IMP + L-aspartate + GTP = N(6)-(1,2-dicarboxyethyl)-AMP + GDP + phosphate + 2 H(+) [RHEA:15753]
Step 2 of 2: adenylosuccinate lyase (EC 4.3.2.2). Genes: Elen_0256 (C8WK16)
  N(6)-(1,2-dicarboxyethyl)-AMP = fumarate + AMP [RHEA:16853]
  (2S)-2-[5-amino-1-(5-phospho-beta-D-ribosyl)imidazole-4-carboxamido]succinate = 5-amino-1-(5-phospho-beta-D-ribosyl)imidazole-4-carboxamide + fumarate [RHEA:23920]
